# TMPRSS9
Organism: Homo sapiens
Evidence: text mining, prediction, high-throughput screens or automatic expansion of pathway diagrams; not curated as such by hand
Identifier: Q7Z410
Protein name: Transmembrane protease serine 9

Text-mined or predicted regulation:
- Transcription factors without a cited paper, each regulates transcription of TMPRSS9: CEBPA, CTCF, E2F1, EGR1, FOS, HNF4A, SOX2, STAT1, TFAP2C, ZNF263 [PAZAR, DoRothEA confidence D]; HSF1, MBD1, SIX5 [ReMap, DoRothEA confidence D]

Intercellular roles and location: cell surface enzyme, cell surface peptidase, plasma membrane, transmembrane